EMBL GEMs Paenibacillus massiliensis 2301065 DSM 16942: Nucleotide Metabolism
Organism: Paenibacillus massiliensis 2301065 DSM 16942
3 reactions and 3 genes.
The model file names no subsystems; reactions are grouped by the subsystem or pathway that their identifiers have in BiGG, VMH, KEGG or MetaCyc, so a group may be only a fragment of its pathway.

1. Adenylate kinase (Inorganic triphosphate) (ADK2), EC 2.7.4.3
   AMP + Inorganic triphosphate ⇌ ADP + Diphosphate  (cytosol)
   Genes: WP_018888242.1

2. CMP deaminase (CMPDAi), EC 3.5.4.12
   CMP + H+ + H2O → Ammonium + UMP  (cytosol)
   Genes: WP_018887964.1

3. CTP synthase  NH3 (CTPS1), EC 6.3.4.2
   ATP + Ammonium + UTP → ADP + CTP + 2 H+ + Phosphate  (cytosol)
   Genes: WP_018888089.1